Menaquinone biosynthesis in Flavobacterium columnare ATCC 49512

Class: Quinol/quinone metabolism. Proteins placed by automatic annotation (unreviewed entries).

Sub-pathway: menaquinol from 1,4-dihydroxy-2-naphthoate
Step 1 of 2: 1,4-dihydroxy-2-naphthoate polyprenyltransferase (EC 2.5.1.74). Genes: menA (FCOL_02270, G8XB29)
  an all-trans-polyprenyl diphosphate + 1,4-dihydroxy-2-naphthoate + H(+) = a 2-demethylmenaquinol + CO2 + diphosphate [RHEA:26478]
Step 2 of 2: demethylmenaquinone methyltransferase (EC 2.1.1.163). Genes: menG (FCOL_04115, G8X6S2)
  a 2-demethylmenaquinol + S-adenosyl-L-methionine = a menaquinol + S-adenosyl-L-homocysteine + H(+) [RHEA:42640]

Not placed at a step:
Member: 2-succinyl-5-enolpyruvyl-6-hydroxy-3-cyclohexene-1-carboxylic-acid synthase (EC 2.2.1.9). Genes: menD (FCOL_07285, G8X646)
  isochorismate + 2-oxoglutarate + H(+) = 5-enolpyruvoyl-6-hydroxy-2-succinyl-cyclohex-3-ene-1-carboxylate + CO2 [RHEA:25593]
Member: 1,4-dihydroxy-2-naphthoyl-CoA synthase (EC 4.1.3.36). Genes: menB (FCOL_02275, G8XB30)
  2-succinylbenzoyl-CoA + H(+) = 1,4-dihydroxy-2-naphthoyl-CoA + H2O [RHEA:26562]
